S-adenosyl-L-methionine biosynthesis in Eubacterium ramulus

Class: Amino-acid biosynthesis. Proteins placed by automatic annotation (unreviewed entries).

Sub-pathway: S-adenosyl-L-methionine from L-methionine
Step 1 of 1: methionine adenosyltransferase (EC 2.5.1.6). Genes: metK (LG34_03980, A0A2V1JT93)
  L-methionine + ATP + H2O = S-adenosyl-L-methionine + phosphate + diphosphate [RHEA:21080]
